# Pentose and glucuronate interconversions - Sellimonas caecigallum
KEGG pathway scag00040
Organism: Sellimonas caecigallum (Prokaryotes > Bacteria > Clostridia > Sellimonas)
Genes are placed on KEGG's reference pathway by orthology. The organism may not use every step.
Only part of this genome's gene assignments is listed here.
Class: Metabolism > Carbohydrate metabolism

Reactions
* D-Xylulose <=> D-Xylulose 5-phosphate. ATP + D-Xylulose <=> ADP + D-Xylulose 5-phosphate (R01639, EC 2.7.1.17). Catalysed by xylulokinase: xylB (ACI3DM_08310).
* D-Xylulose <=> D-Lyxose (R01898, EC 5.3.1.15). Catalysed by D-lyxose ketol-isomerase: ACI3DM_06025.
* D-Ribulose 5-phosphate <=> D-Xylulose 5-phosphate (R01529, EC 5.1.3.1). Catalysed by ribulose-phosphate 3-epimerase: rpe (ACI3DM_02625).
* L-Arabinose <=> L-Ribulose (R01761, EC 5.3.1.4). Catalysed by L-arabinose isomerase: araA (ACI3DM_09855).
* L-Ribulose 5-phosphate <=> D-Xylulose 5-phosphate (R05850, EC 5.1.3.4). Catalysed by L-ribulose-5-phosphate 4-epimerase: araD (ACI3DM_09850).
